A KEGG organism pathway
Organism: Candidatus Odyssella acanthamoebae (Prokaryotes > Bacteria > Alphaproteobacteria > Odyssella)
The steps and any description are KEGG's general ones. This genome's genes are matched to them by orthology.

[Reactions]
- L-Aspartate => beta-Alanine. L-Aspartate <=> beta-Alanine + CO2 (R00489, EC 4.1.1.11). Catalysed by aspartate 1-decarboxylase: ID47_11650.
- CoA + Apo-[acyl-carrier protein] => Acyl-carrier protein + Adenosine 3',5'-bisphosphate. CoA + Apo-[acyl-carrier protein] <=> Adenosine 3',5'-bisphosphate + Acyl-carrier protein (R01625, EC 2.7.8.7, 2.7.8.-). Catalysed by holo-[acyl-carrier protein] synthase: ID47_06020; 4'-phosphopantetheinyl transferase: ID47_05885.

Name of this pathway: Pantothenate and CoA biosynthesis - Candidatus Odyssella acanthamoebae
KEGG pathway paca00770
Class: Metabolism > Metabolism of cofactors and vitamins
